Glycogen biosynthesis in Microvirga lupini

Class: Glycan biosynthesis. Proteins placed by automatic annotation (unreviewed entries).

Member: glucose-1-phosphate adenylyltransferase (EC 2.7.7.27). Genes: glgC (FHR70_001286, A0A7W4YVW0)
  alpha-D-glucose 1-phosphate + ATP + H(+) = ADP-alpha-D-glucose + diphosphate [RHEA:12120]
Member: starch synthase (EC 2.4.1.21). Genes: glgA (FHR70_001291, A0A7W4VJC6), glgA (FHR70_001287, A0A7W4YVB7)
  [(1->4)-alpha-D-glucosyl](n) + ADP-alpha-D-glucose = [(1->4)-alpha-D-glucosyl](n+1) + ADP + H(+) [RHEA:18189]
Other members. Genes: glgB (FHR70_002752, A0A7W4YWM7)
